Amino sugar and nucleotide sugar metabolism - Opisthocomus hoazin (hoatzin)
KEGG pathway oha00520
Organism: Opisthocomus hoazin (hoatzin) (Eukaryotes > Animals > Birds > other Neoaves)
Genes are placed on KEGG's reference pathway by orthology. The organism may not use every step.
Class: Metabolism > Glycan biosynthesis and metabolism

[UDP-GlcNAc biosynthesis, eukaryotes, Fru-6P => UDP-GlcNAc (module M00892, complete in this genome)]
Step 1: D-Fructose 6-phosphate => D-Glucosamine 6-phosphate. L-Glutamine + D-Fructose 6-phosphate <=> L-Glutamate + D-Glucosamine 6-phosphate (R00768, EC 2.6.1.16). Catalysed by glutamine---fructose-6-phosphate transaminase (isomerizing): GFPT2 (104326912).
Step 2: D-Glucosamine 6-phosphate => N-Acetyl-D-glucosamine 6-phosphate. Acetyl-CoA + D-Glucosamine 6-phosphate <=> CoA + N-Acetyl-D-glucosamine 6-phosphate (R02058, EC 2.3.1.4). Catalysed by glucosamine-phosphate N-acetyltransferase: GNPNAT1 (104333960).
Step 3: N-Acetyl-D-glucosamine 6-phosphate <=> N-Acetyl-alpha-D-glucosamine 1-phosphate (R08193, EC 5.4.2.3). Catalysed by phosphoacetylglucosamine mutase: PGM3 (104330410).
Step 4: N-Acetyl-alpha-D-glucosamine 1-phosphate => UDP-N-acetyl-alpha-D-glucosamine. UTP + N-Acetyl-alpha-D-glucosamine 1-phosphate <=> Diphosphate + UDP-N-acetyl-alpha-D-glucosamine (R00416, EC 2.7.7.23). Catalysed by UDP-N-acetylglucosamine/UDP-N-acetylgalactosamine diphosphorylase: UAP1 (104333777).

[UDP-Glc biosynthesis, Glc => UDP-Glc (module M00549, complete in this genome)]
Step 1: alpha-D-Glucose => alpha-D-Glucose 6-phosphate. ATP + alpha-D-Glucose <=> ADP + alpha-D-Glucose 6-phosphate (R01786, EC 2.7.1.1). Catalysed by hexokinase: 104331282, HKDC1 (104338396), HK1 (104338397).
Step 2: alpha-D-Glucose 6-phosphate <=> D-Glucose 1-phosphate. D-Glucose 1-phosphate <=> alpha-D-Glucose 6-phosphate (R00959, EC 5.4.2.2). Catalysed by phosphoglucomutase: PGM1 (104326398); phosphoglucomutase / phosphopentomutase: PGM2 (104330320).
Step 3: D-Glucose 1-phosphate <=> UDP-glucose. UTP + D-Glucose 1-phosphate <=> Diphosphate + UDP-glucose (R00289, EC 2.7.7.9). Catalysed by UTP--glucose-1-phosphate uridylyltransferase: UGP2 (104333345).

[GDP-Man biosynthesis, Man => GDP-Man (module M01015, complete in this genome)]
Step 1: D-Mannose => D-Mannose 6-phosphate. ATP + D-Mannose <=> ADP + D-Mannose 6-phosphate (R01326, EC 2.7.1.1). Catalysed by hexokinase: 104331282, HKDC1, HK1.
Step 2: D-Mannose 6-phosphate <=> D-Mannose 1-phosphate (R01818, EC 5.4.2.8). Catalysed by phosphomannomutase: PMM1 (104329879), PMM2 (104331038).
Step 3: D-Mannose 1-phosphate <=> GDP-mannose. GTP + D-Mannose 1-phosphate <=> Diphosphate + GDP-mannose (R00885, EC 2.7.7.13). Catalysed by mannose-1-phosphate guanylyltransferase: GMPPA (104328571).

[UDP-Gal biosynthesis, Gal => UDP-Gal (module M00554, complete in this genome)]
Step 1: alpha-D-Galactose => alpha-D-Galactose 1-phosphate. ATP + alpha-D-Galactose <=> ADP + alpha-D-Galactose 1-phosphate (R01092, EC 2.7.1.6). Catalysed by galactokinase: GALK1 (104337280).
Step 2: alpha-D-Galactose 1-phosphate <=> UDP-alpha-D-galactose. UDP-glucose + alpha-D-Galactose 1-phosphate <=> D-Glucose 1-phosphate + UDP-alpha-D-galactose (R00955, EC 2.7.7.12). Catalysed by UDPglucose--hexose-1-phosphate uridylyltransferase: GALT (104336825).

[UDP-Xyl/L-Ara biosynthesis, UDP-Glc => UDP-Xyl => UDP-L-Ala (module M00997, partly present)]
Step 1: UDP-glucose => UDP-glucuronate. UDP-glucose + H2O + 2 NAD+ <=> UDP-glucuronate + 2 NADH + 2 H+ (R00286, EC 1.1.1.22). Catalysed by UDPglucose 6-dehydrogenase: UGDH (104330314).
Step 2: UDP-glucuronate => UDP-D-xylose. UDP-glucuronate <=> UDP-D-xylose + CO2 (R01384, EC 4.1.1.35). Catalysed by UDP-glucuronate decarboxylase: UXS1 (104335279).
Step 3: UDP-D-xylose <=> UDP-L-arabinose. Reaction R01473. No gene is listed for this step.

[Further reactions]
* N-Acetyl-alpha-D-galactosamine 1-phosphate <=> UDP-N-acetyl-D-galactosamine. UTP + N-Acetyl-alpha-D-galactosamine 1-phosphate <=> Diphosphate + UDP-N-acetyl-D-galactosamine (R10183, EC 2.7.7.83). Catalysed by UDP-N-acetylglucosamine/UDP-N-acetylgalactosamine diphosphorylase: UAP1.
* UDP-glucose <=> UDP-alpha-D-galactose (R00291, EC 5.1.3.2). Catalysed by UDP-glucose 4-epimerase: GALE (104326322).
* L-Fucose 1-phosphate <=> GDP-L-fucose. GTP + L-Fucose 1-phosphate <=> Diphosphate + GDP-L-fucose (R01951, EC 2.7.7.30). Catalysed by fucose-1-phosphate guanylyltransferase: FPGT (104337250).
* D-Glucosamine 6-phosphate => D-Fructose 6-phosphate. D-Glucosamine 6-phosphate + H2O <=> D-Fructose 6-phosphate + Ammonia (R00765, EC 3.5.99.6). Catalysed by glucosamine-6-phosphate deaminase: 104327495, GNPDA2 (104330300).
* Chitin => N-Acetyl-D-glucosamine. Chitin + H2O <=> N-Acetyl-D-glucosamine + Chitin (R01206, EC 3.2.1.14). Catalysed by chitinase: 104329680.
* N-Acetyl-D-mannosamine => N-Acetyl-D-mannosamine 6-phosphate. ATP + N-Acetyl-D-mannosamine <=> ADP + N-Acetyl-D-mannosamine 6-phosphate (R02705, EC 2.7.1.60). Catalysed by bifunctional UDP-N-acetylglucosamine 2-epimerase / N-acetylmannosamine kinase: GNE (104331293).
* N-Acetyl-D-glucosamine 6-phosphate => D-Glucosamine 6-phosphate. N-Acetyl-D-glucosamine 6-phosphate + H2O <=> D-Glucosamine 6-phosphate + Acetate (R02059, EC 3.5.1.25). Catalysed by N-acetylglucosamine-6-phosphate deacetylase: AMDHD2 (104333681).
* D-Glucosamine => D-Glucosamine 6-phosphate. ATP + D-Glucosamine <=> ADP + D-Glucosamine 6-phosphate (R01961, EC 2.7.1.1). Catalysed by hexokinase: 104331282, HKDC1, HK1.
* Chitin => Chitobiose. Chitin + H2O <=> Chitobiose + Chitin (R02334, EC 3.2.1.14). Catalysed by chitinase: 104329680.
* Chitobiose => N-Acetyl-D-glucosamine. Chitobiose + H2O <=> 2 N-Acetyl-D-glucosamine (R00022, EC 3.2.1.52). Catalysed by hexosaminidase: HEXA (104330655), HEXB (104331149).
* alpha-D-Glucose 6-phosphate <=> beta-D-Fructose 6-phosphate (R02740, EC 5.3.1.9). Catalysed by glucose-6-phosphate isomerase: GPI (104339255).
* alpha-D-Glucose 6-phosphate <=> D-Fructose 6-phosphate (R13199, EC 5.3.1.9). Catalysed by glucose-6-phosphate isomerase: GPI.
* D-Fructose => D-Fructose 6-phosphate. ATP + D-Fructose <=> ADP + D-Fructose 6-phosphate (R00760, EC 2.7.1.1). Catalysed by hexokinase: 104331282, HKDC1, HK1.
* N-Acetyl-D-galactosamine => N-Acetyl-alpha-D-galactosamine 1-phosphate. N-Acetyl-D-galactosamine + ATP <=> N-Acetyl-alpha-D-galactosamine 1-phosphate + ADP (R08967, EC 2.7.1.157). Catalysed by N-acetylgalactosamine kinase: GALK2 (104334598).

[Modules complete in this genome]
* UDP-Glc biosynthesis, Glc => UDP-Glc (M00549)
* UDP-Gal biosynthesis, Gal => UDP-Gal (M00554)
* UDP-GlcNAc biosynthesis, eukaryotes, Fru-6P => UDP-GlcNAc (M00892)
* GDP-Man biosynthesis, Man => GDP-Man (M01015)
